Organism: Siccibacter turicensis. Proteins placed by automatic annotation (unreviewed entries).

Sub-pathway: agmatine from L-arginine
Step 1 of 1: arginine decarboxylase (EC 4.1.1.19). Genes: speA (C7G83_05355, A0A2P8VMJ6)
  L-arginine + H(+) = agmatine + CO2 [RHEA:17641]

Pathway: agmatine biosynthesis (amine and polyamine biosynthesis) in Siccibacter turicensis.
